N(7)-methylguanine-tRNA biosynthesis in Caulifigura coniformis

Class: tRNA modification. Proteins placed by automatic annotation (unreviewed entries).

Member: tRNA (guanine(46)-N(7))-methyltransferase (EC 2.1.1.33). Genes: trmB (Pan44_05990, A0A517S8W7)
  guanosine(46) in tRNA + S-adenosyl-L-methionine = N(7)-methylguanosine(46) in tRNA + S-adenosyl-L-homocysteine [RHEA:42708]
